Isopentenyl diphosphate biosynthesis via DXP pathway in Pseudomonas cavernicola

Class: Isoprenoid biosynthesis. Proteins placed by automatic annotation (unreviewed entries).

Sub-pathway: isopentenyl diphosphate from 1-deoxy-D-xylulose 5-phosphate
Step 1 of 6: 1-deoxy-D-xylulose-5-phosphate reductoisomerase (EC 1.1.1.267). Genes: dxr (D3879_19205, A0A418XCX6)
  2-C-methyl-D-erythritol 4-phosphate + NADP(+) = 1-deoxy-D-xylulose 5-phosphate + NADPH + H(+) [RHEA:13717]
Step 2 of 6: 2-C-methyl-D-erythritol 4-phosphate cytidylyltransferase (EC 2.7.7.60). Genes: ispD (D3879_19125, A0A418XE77)
  2-C-methyl-D-erythritol 4-phosphate + CTP + H(+) = 4-CDP-2-C-methyl-D-erythritol + diphosphate [RHEA:13429]
Step 3 of 6: 4-(cytidine 5'-diphospho)-2-C-methyl-D-erythritol kinase (EC 2.7.1.148). Genes: ispE (D3879_20740, A0A418XDE4)
  4-CDP-2-C-methyl-D-erythritol + ATP = 4-CDP-2-C-methyl-D-erythritol 2-phosphate + ADP + H(+) [RHEA:18437]
Step 4 of 6: 2-C-methyl-D-erythritol 2,4-cyclodiphosphate synthase (EC 4.6.1.12). Genes: ispF (D3879_19105, A0A418XCG4)
  4-CDP-2-C-methyl-D-erythritol 2-phosphate = 2-C-methyl-D-erythritol 2,4-cyclic diphosphate + CMP [RHEA:23864]
Step 5 of 6: (E)-4-hydroxy-3-methylbut-2-enyl-diphosphate synthase (flavodoxin) (EC 1.17.7.3). Genes: ispG (D3879_19820, A0A418XCL6)
  (2E)-4-hydroxy-3-methylbut-2-enyl diphosphate + oxidized [flavodoxin] + H2O + 2 H(+) = 2-C-methyl-D-erythritol 2,4-cyclic diphosphate + reduced [flavodoxin] [RHEA:43604]
Step 6 of 6: 4-hydroxy-3-methylbut-2-enyl diphosphate reductase (EC 1.17.7.4). Genes: ispH (D3879_01265, A0A418XHT3)
  isopentenyl diphosphate + 2 oxidized [2Fe-2S]-[ferredoxin] + H2O = (2E)-4-hydroxy-3-methylbut-2-enyl diphosphate + 2 reduced [2Fe-2S]-[ferredoxin] + 2 H(+) [RHEA:24488]
  dimethylallyl diphosphate + 2 oxidized [2Fe-2S]-[ferredoxin] + H2O = (2E)-4-hydroxy-3-methylbut-2-enyl diphosphate + 2 reduced [2Fe-2S]-[ferredoxin] + 2 H(+) [RHEA:24825]
